Urea cycle in Paenibacillus beijingensis

Class: Nitrogen metabolism. Proteins placed by automatic annotation (unreviewed entries).

Sub-pathway: L-ornithine and urea from L-arginine
Step 1 of 1: arginase (EC 3.5.3.1). Genes: VN24_20535 (A0A0D5NMW7), VN24_22180 (A0A0D5NN98)
  L-arginine + H2O = urea + L-ornithine [RHEA:20569]
